One subsystem of EMBL GEMs Devosia lucknowensis L15, a genome-scale metabolic model of Devosia lucknowensis L15: 3 reactions and 5 genes.
The model file names no subsystems; reactions are grouped by the subsystem or pathway that their identifiers have in BiGG, VMH, KEGG or MetaCyc, so a group may be only a fragment of its pathway.

- ATP + L-Glutamate + Ammonium → ADP + L-Glutamine + H+ + Phosphate in the cytosol. Glutamine synthetase (EC 6.3.1.2), encoded by WP_086469324.1 or WP_086471355.1.
- 2-Oxoglutarate + L-Glutamine + H+ + NADPH → 2 L-Glutamate + NADP+ in the cytosol. Glutamate synthase (NADPH) (EC 1.4.1.13), encoded by WP_086470672.1 and WP_086470673.1.
- L-Glutamate + H2O + NAD+ → 2-Oxoglutarate + H+ + NADH + Ammonium in the cytosol. Glutamate dehydrogenase  NAD (EC 1.4.1.4), encoded by WP_086468994.1.

Subsystem: Glutamate metabolism